# Cationic antimicrobial peptide (CAMP) resistance - Desulfosarcina sp. BuS5
KEGG pathway desb01503
Organism: Desulfosarcina sp. BuS5 (Prokaryotes > Bacteria > Thermodesulfobacteriota > Desulfosarcina)
Derived from the reference map by orthology, which does not show that the pathway is active here.
Class: Human Diseases > Drug resistance: antimicrobial

[Interactions and regulation (reference wiring, genes placed by orthology)]
BuS5_00215 [acrA]/BuS5_00401 [acrA]/BuS5_02112 [acrA] binds BuS5_00214 [acrB]/BuS5_00402 [acrB]/BuS5_02111 [acrB].
The complex of BuS5_00215 [acrA]/BuS5_00401 [acrA]/BuS5_02112 [acrA] + BuS5_00214 [acrB]/BuS5_00402 [acrB]/BuS5_02111 [acrB] binds BuS5_00400 [tolC]/BuS5_01667 [tolC]/BuS5_02110 [tolC].

[Genes]
BuS5_00215: membrane fusion protein, multidrug efflux system [K03585]
BuS5_00401: hypothetical protein [K03585]
BuS5_02112: hypothetical protein [K03585]
BuS5_00214: hydrophobic/amphiphilic exporter-1 (mainly G-bacteria), HAE1 family [K18138]
BuS5_00402: hypothetical protein [K18138]
BuS5_02111: hypothetical protein [K18138]
BuS5_00400: hypothetical protein [K12340]
BuS5_01667: hypothetical protein [K12340]
BuS5_02110: hypothetical protein [K12340]
